Formaldehyde degradation in Gimesia alba

Class: One-carbon metabolism. Proteins placed by automatic annotation (unreviewed entries).

Sub-pathway: formate from formaldehyde (H(4)MPT route)
Step 3 of 5: methenyltetrahydromethanopterin cyclohydrolase (EC 3.5.4.27). Genes: mch (Pan241w_13090, A0A517RBI5)
  5,10-methenyl-5,6,7,8-tetrahydromethanopterin + H2O = N(5)-formyl-5,6,7,8-tetrahydromethanopterin + H(+) [RHEA:19053]
Step 4 of 5: formylmethanofuran--tetrahydromethanopterin N-formyltransferase (EC 2.3.1.101). Genes: fhcD (Pan241w_39920, A0A517RJ35)
  N-formylmethanofuran + 5,6,7,8-tetrahydromethanopterin + H(+) = N(5)-formyl-5,6,7,8-tetrahydromethanopterin + methanofuran [RHEA:18061]
